Organism: Arabis alpina
Source: PlantRegMap
Method: promoter scan with the factor's binding motif, no further support

Genes with the motif in their promoter (769):
AALP_AA5G202300, AALP_AA7G076400, AALP_AA6G055600, AALP_AA7G014200, AALP_AA1G289400, AALP_AA2G230800, AALP_AA5G154100, AALP_AA6G281600, AALP_AA7G200700, AALP_AA8G259400, AALP_AA5G214700, AALP_AA8G477100, AALP_AAs45023U000100, AALP_AA1G214300, AALP_AA3G018400, AALP_AA6G101100, AALP_AA7G145000, AALP_AAs74689U000100, AALP_AA1G136400, AALP_AA6G311900, AALP_AA3G344400, AALP_AA7G144000, AALP_AA8G011900, AALP_AA2G017900, AALP_AA2G111200,
AALP_AA3G108600, AALP_AA8G295600, AALP_AA3G153100, AALP_AA5G218400, AALP_AA1G026200, AALP_AA6G206400, AALP_AA7G155300, AALP_AA4G122100, AALP_AA2G172100, AALP_AA8G394000, AALP_AA1G232700, AALP_AA7G204400, AALP_AA3G182000, AALP_AA7G047800, AALP_AA8G318400, AALP_AA6G145300, AALP_AA3G031700, AALP_AA6G095600, AALP_AA5G237300, AALP_AA6G341400, AALP_AA6G083500, AALP_AA2G078600, AALP_AA3G076000, AALP_AA8G348700, AALP_AAs43006U000100,
AALP_AA6G253100, AALP_AA7G144100, AALP_AA2G007600, AALP_AA5G099300, AALP_AAs68702U000100, AALP_AAs47726U000300, AALP_AA1G049600, AALP_AA5G081700, AALP_AAs48274U000100, AALP_AA1G211200, AALP_AA3G276600, AALP_AA7G115000, AALP_AA1G301000, AALP_AA8G091900, AALP_AA6G231600, AALP_AA1G271100, AALP_AA8G473800, AALP_AA2G111700, AALP_AA2G072500, AALP_AA8G325700, AALP_AA8G393100, AALP_AA8G009300, AALP_AA4G083400, AALP_AA8G195400, AALP_AA8G412500,
AALP_AA4G254800, AALP_AA1G010300, AALP_AA4G160000, AALP_AA7G027500, AALP_AA6G334000, AALP_AA5G117700, AALP_AA3G113300, AALP_AA5G223900, AALP_AA8G476700, AALP_AA6G150400, AALP_AA5G049400, AALP_AA8G208800, AALP_AA8G231800, AALP_AA2G107700, AALP_AA3G194700, AALP_AA2G042000, AALP_AA3G026400, AALP_AA2G204300, AALP_AA6G281900, AALP_AAs44954U000100, AALP_AA5G262800, AALP_AA3G348100, AALP_AA5G293000, AALP_AA6G339800, AALP_AA4G151600,
AALP_AAs55414U000100, AALP_AA3G178900, AALP_AA3G373500, AALP_AA7G042100, AALP_AA3G228800, AALP_AAs73229U000100, AALP_AA8G144100, AALP_AA1G158800, AALP_AA4G071200, AALP_AA2G168400, AALP_AA3G197100, AALP_AA8G216400, AALP_AA8G473700, AALP_AA4G104800, AALP_AA7G255700, AALP_AA8G314700, AALP_AA6G348500, AALP_AA2G069300, AALP_AA7G265900, AALP_AA6G182900, AALP_AA3G133500, AALP_AAs43190U000100, AALP_AA3G065900, AALP_AA5G038800, AALP_AA4G073400,
AALP_AA6G121800, AALP_AAs64694U000400, AALP_AA4G071400, AALP_AA7G261300, AALP_AA5G158600, AALP_AA4G252100, AALP_AA8G403000, AALP_AA6G087900, AALP_AA4G223400, AALP_AA2G176400, AALP_AA3G118300, AALP_AA3G018300, AALP_AA8G107600, AALP_AA1G013200, AALP_AA7G041700, AALP_AAs44665U000200, AALP_AA4G251600, AALP_AA2G155200, AALP_AA7G252700, AALP_AA7G109500, AALP_AAs74908U000300, AALP_AAs54367U000100, AALP_AA4G089000, AALP_AA8G122800, AALP_AA4G116300,
AALP_AA1G273300, AALP_AA3G338300, AALP_AA3G045000, AALP_AA7G183700, AALP_AA3G220400, AALP_AA8G457100, AALP_AA8G314800, AALP_AA2G019600, AALP_AAs55320U000100, AALP_AA3G085800, AALP_AA2G136600, AALP_AA1G003100, AALP_AA5G197900, AALP_AA8G027400, AALP_AA2G068100, AALP_AA5G219900, AALP_AAs54280U000100, AALP_AA5G228300, AALP_AAs53740U000200, AALP_AA4G093400, AALP_AA7G051300, AALP_AAs57819U000300, AALP_AA7G114800, AALP_AA8G457900, AALP_AA6G331700,
AALP_AA5G027300, AALP_AA1G130400, AALP_AA1G234300, AALP_AA6G330600, AALP_AAs61459U000200, AALP_AA7G207300, AALP_AA8G207200, AALP_AA8G201400, AALP_AA6G000900, AALP_AA7G077800, AALP_AA8G409700, AALP_AA6G093600, AALP_AA6G280900, AALP_AAs43032U000300, AALP_AAs69197U000100, AALP_AAs72314U000500, AALP_AA5G274400, AALP_AA7G000600, AALP_AA1G220400, AALP_AA6G167400, AALP_AAs57597U000300, AALP_AA1G244800, AALP_AA4G267800, AALP_AA8G463500, AALP_AA8G058200,
AALP_AA8G374600, AALP_AA8G243800, AALP_AA8G220100, AALP_AA2G186000, AALP_AA3G166400, AALP_AA6G064200, AALP_AA8G325400, AALP_AA3G366900, AALP_AA3G203500, AALP_AA3G110400, AALP_AA8G395600, AALP_AA3G070500, AALP_AA1G128900, AALP_AA1G217500, AALP_AAs72951U000400, AALP_AA3G214800, AALP_AA6G176200, AALP_AAs41246U000600, AALP_AA2G169800, AALP_AAs67006U000100, AALP_AA3G131500, AALP_AAs47928U000100, AALP_AA1G112800, AALP_AA3G350500, AALP_AA5G130900,
AALP_AA2G067500, AALP_AA8G090800, AALP_AA8G053500, AALP_AA8G066100, AALP_AA6G058100, AALP_AA4G154300, AALP_AA3G067300, AALP_AA2G253400, AALP_AA5G091700, AALP_AA6G313500, AALP_AA8G082300, AALP_AA1G252100, AALP_AAs63193U000200, AALP_AA1G283400, AALP_AAs43319U000100, AALP_AA2G147300, AALP_AAs66918U001100, AALP_AA1G293200, AALP_AA6G171600, AALP_AA5G258100, AALP_AA3G286600, AALP_AA3G184100, AALP_AA7G205600, AALP_AA6G196100, AALP_AAs60493U000100,
AALP_AA6G037900, AALP_AA8G131200, AALP_AA5G155600, AALP_AA8G007700, AALP_AAs60093U000200, AALP_AA6G008700, AALP_AA1G234500, AALP_AAs60939U000100, AALP_AAs68319U000100, AALP_AA7G052600, AALP_AA4G135200, AALP_AA1G282800, AALP_AA3G359700, AALP_AA7G149700, AALP_AA8G469500, AALP_AA4G261400, AALP_AA1G086400, AALP_AA6G331000, AALP_AA3G125400, AALP_AA1G290100, AALP_AA3G181900, AALP_AA1G136500, AALP_AA1G013100, AALP_AAs47265U000200, AALP_AA8G482600,
AALP_AA6G217400, AALP_AA5G094000, AALP_AA4G088600, AALP_AA6G273600, AALP_AA6G332600, AALP_AA6G226700, AALP_AA3G058400, AALP_AAs50902U000300, AALP_AA8G337900, AALP_AA3G352100, AALP_AA1G279600, AALP_AA8G181500, AALP_AA1G184800, AALP_AA6G285400, AALP_AA8G273200, AALP_AA3G059900, AALP_AA2G033600, AALP_AA3G327900, AALP_AA5G163800, AALP_AA6G345000, AALP_AA8G228200, AALP_AA4G210800, AALP_AA4G154500, AALP_AA8G047600, AALP_AA5G097400,
AALP_AA8G004400, AALP_AA6G054400, AALP_AA3G045500, AALP_AA1G282500, AALP_AAs71129U000200, AALP_AA8G104000, AALP_AA3G074400, AALP_AA1G117800, AALP_AAs70636U000500, AALP_AA7G111100, AALP_AA8G059100, AALP_AA7G074500, AALP_AA6G177600, AALP_AA6G345300, AALP_AAs58598U000100, AALP_AA8G454100, AALP_AA6G175300, AALP_AA4G121600, AALP_AA7G049000, AALP_AA8G050100, AALP_AA4G249100, AALP_AA5G238100, AALP_AA1G211000, AALP_AA6G301200, AALP_AA1G227800,
AALP_AA4G252700, AALP_AA8G236400, AALP_AA7G153600, AALP_AA8G001700, AALP_AA2G097700, AALP_AA8G020400, AALP_AA1G029600, AALP_AAs61463U000100, AALP_AA3G358600, AALP_AA6G316300, AALP_AA5G173100, AALP_AA8G392400, AALP_AA3G248400, AALP_AA6G220700, AALP_AA7G207100, AALP_AA1G130300, AALP_AA1G225400, AALP_AA6G345400, AALP_AAs67262U000100, AALP_AA7G268600, AALP_AA2G034600, AALP_AA5G026600, AALP_AA5G127900, AALP_AA1G166400, AALP_AA5G128600,
AALP_AA1G349900, AALP_AA5G007500, AALP_AA6G048400, AALP_AA2G008500, AALP_AA5G036800, AALP_AA5G017100, AALP_AA7G270100, AALP_AA4G097400, AALP_AA1G306900, AALP_AA8G009100, AALP_AA4G052700, AALP_AA4G251400, AALP_AA2G010500, AALP_AA5G272300, AALP_AA4G264900, AALP_AA2G022800, AALP_AA6G048500, AALP_AA7G092000, AALP_AA6G121300, AALP_AA1G050600, AALP_AA1G130500, AALP_AA1G103100, AALP_AA6G009400, AALP_AA6G225600, AALP_AA6G037500,
AALP_AA8G298200, AALP_AA7G272500, AALP_AA8G020500, AALP_AA6G333300, AALP_AA7G186700, AALP_AA4G032200, AALP_AA3G350200, AALP_AAs42924U000100, AALP_AA1G032500, AALP_AA8G094300, AALP_AA1G191100, AALP_AA3G074600, AALP_AA3G164100, AALP_AA8G041600, AALP_AA5G260200, AALP_AAs61615U000100, AALP_AA6G157000, AALP_AA6G103000, AALP_AA2G169600, AALP_AA6G046200, AALP_AAs70180U000100, AALP_AA6G272900, AALP_AA6G191000, AALP_AA6G000200, AALP_AA5G255000,
AALP_AA8G229400, AALP_AAs71127U000200, AALP_AA3G142400, AALP_AA3G160500, AALP_AA2G249400, AALP_AA5G205000, AALP_AA7G110400, AALP_AA2G261400, AALP_AA7G087500, AALP_AA2G146200, AALP_AA1G028900, AALP_AA4G103600, AALP_AA4G104000, AALP_AA8G125700, AALP_AA3G117700, AALP_AA8G193900, AALP_AA6G029800, AALP_AA8G190100, AALP_AA4G138000, AALP_AA1G267500, AALP_AAs41097U000200, AALP_AA5G261800, AALP_AA5G060200, AALP_AA5G129800, AALP_AA3G162000,
AALP_AA3G204800, AALP_AA8G497700, AALP_AA6G166900, AALP_AA3G064500, AALP_AA6G181000, AALP_AA8G450800, AALP_AA8G505800, AALP_AA4G156500, AALP_AA8G131100, AALP_AA4G195900, AALP_AA8G412800, AALP_AAs39140U000200, AALP_AA6G234100, AALP_AA7G264500, AALP_AA3G252800, AALP_AA6G053800, AALP_AA1G257900, AALP_AA1G021500, AALP_AA6G285300, AALP_AA6G038200, AALP_AA3G012200, AALP_AA7G251200, AALP_AA3G031900, AALP_AA2G082400, AALP_AA5G175200,
AALP_AA4G157200, AALP_AA4G024800, AALP_AA3G265500, AALP_AAs62920U000300, AALP_AA5G293100, AALP_AAs41740U000200, AALP_AA3G060500, AALP_AA1G182800, AALP_AA3G007800, AALP_AA8G061900, AALP_AA4G272100, AALP_AA2G156000, AALP_AA4G218900, AALP_AA5G232200, AALP_AAs64068U000200, AALP_AA6G166300, AALP_AA5G023200, AALP_AA5G025200, AALP_AA1G349000, AALP_AA8G346600, AALP_AA8G113600, AALP_AA1G090900, AALP_AA3G042800, AALP_AA8G069300, AALP_AA7G133800,
AALP_AA7G193500, AALP_AA3G355300, AALP_AA7G159900, AALP_AA4G148600, AALP_AA3G052600, AALP_AA3G025100, AALP_AA8G155100, AALP_AA6G204700, AALP_AA6G340000, AALP_AA8G318600, AALP_AAs39757U000300, AALP_AA4G063700, AALP_AA8G082700, AALP_AA8G122700, AALP_AA6G282000, AALP_AA3G126200, AALP_AA4G064000, AALP_AA8G469400, AALP_AAs62920U001100, AALP_AA7G110600, AALP_AA8G089500, AALP_AAs51353U000300, AALP_AA8G351200, AALP_AA8G100500, AALP_AA3G132500,
AALP_AAs59562U000100, AALP_AAs64645U000100, AALP_AA3G107300, AALP_AA7G059700, AALP_AA8G478000, AALP_AA1G075100, AALP_AA4G254900, AALP_AAs42301U000700, AALP_AA6G045500, AALP_AA7G033900, AALP_AA1G234200, AALP_AA7G004300, AALP_AA4G101400, AALP_AAs65730U000100, AALP_AA5G193700, AALP_AA4G073300, AALP_AA6G286700, AALP_AA4G064700, AALP_AA8G162700, AALP_AA6G245100, AALP_AA7G022600, AALP_AA8G135100, AALP_AA3G082400, AALP_AA2G125100, AALP_AA8G020000,
AALP_AAs64007U000100, AALP_AA2G245100, AALP_AA4G001900, AALP_AAs46504U000200, AALP_AA1G109800, AALP_AA1G322000, AALP_AA6G147000, AALP_AA4G260000, AALP_AA6G160600, THI1, AALP_AA2G122800, AALP_AA2G227300, AALP_AA6G257500, AALP_AA8G290600, AALP_AA5G017300, AALP_AA6G298800, AALP_AA8G378900, AALP_AA8G337700, AALP_AA5G122100, AALP_AA4G047700, AALP_AA6G181200, AALP_AA3G186200, AALP_AAs55885U000100, AALP_AA4G078200, AALP_AA7G118900,
AALP_AA4G093500, AALP_AAs55662U000100, AALP_AA5G108000, AALP_AA3G230000, AALP_AA5G259300, AALP_AA5G063400, AALP_AA3G222100, AALP_AAs61600U000100, AALP_AA8G465100, AALP_AA3G136600, AALP_AA8G175000, AALP_AA8G026300, AALP_AA6G198000, AALP_AAs72564U000100, AALP_AA8G019900, AALP_AA6G160500, AALP_AA2G003800, AALP_AA1G076600, AALP_AA6G093000, AALP_AA1G116000, AALP_AA6G113100, AALP_AAs46597U000100, AALP_AA5G096400, AALP_AAs68488U001200, AALP_AAs53210U000100,
AALP_AAs74908U000200, AALP_AAs71156U000100, AALP_AAs52006U000300, AALP_AA8G324200, AALP_AA7G161900, AALP_AA1G046500, AALP_AA8G268500, AALP_AA6G031500, AALP_AA7G143900, AALP_AA6G092800, AALP_AA4G003500, AALP_AA8G009000, AALP_AA4G213800, AALP_AA8G271900, AALP_AA1G298700, AALP_AA7G145200, AALP_AAs61696U000100, AALP_AA3G269200, AALP_AA2G047100, AALP_AA4G013900, AALP_AA7G154600, AALP_AA8G046600, AALP_AA6G232200, AALP_AAs54083U000100, AALP_AA8G193800,
AALP_AA8G399900, AALP_AA7G273500, AALP_AA1G324000, AALP_AAs61216U000100, AALP_AA3G319000, AALP_AA8G330500, AALP_AA4G047400, AALP_AA5G101800, AALP_AA1G096900, AALP_AA8G410800, AALP_AA8G158600, AALP_AA7G118800, AALP_AAs48002U000300, AALP_AA5G188800, AALP_AA5G249800, AALP_AAs64104U000400, AALP_AA8G124900, AALP_AAs40498U001000, AALP_AA5G005700, AALP_AA8G144200, AALP_AA8G469600, AALP_AA3G080300, AALP_AA8G127000, AALP_AA5G050300, AALP_AA8G153800,
AALP_AA7G170500, AALP_AA4G028300, AALP_AA6G217500, AALP_AA6G254900, AALP_AA7G251300, AALP_AA1G255900, AALP_AA3G081200, AALP_AA3G279900, AALP_AA8G388400, AALP_AA3G160600, AALP_AA7G128900, AALP_AA8G093100, AALP_AA8G137800, AALP_AAs58197U000200, AALP_AAs65178U000300, AALP_AA8G349800, AALP_AA2G047300, AALP_AA5G263600, AALP_AA7G105600, AALP_AA8G414400, AALP_AA6G269800, AALP_AA2G147100, AALP_AA5G254300, AALP_AA7G238900, AALP_AA3G067400,
AALP_AA2G193500, AALP_AA8G207100, AALP_AA7G195100, AALP_AA2G052500, AALP_AA6G116800, AALP_AAs47270U000100, AALP_AA1G069600, AALP_AA3G035300, AALP_AA7G145100, AALP_AA6G012600, AALP_AA8G268400, AALP_AA2G040200, AALP_AA1G192500, AALP_AA2G207200, AALP_AA3G264600, AALP_AA1G101800, AALP_AA7G157900, AALP_AA4G224800, AALP_AA8G379300, AALP_AAs71109U000300, AALP_AA1G221600, AALP_AA3G307000, AALP_AA6G270100, AALP_AA5G138200, AALP_AA8G243700,
AALP_AA8G082400, AALP_AA8G082800, AALP_AAs51529U000200, AALP_AA7G229500, AALP_AA8G108200, AALP_AA1G131000, AALP_AA2G048400, AALP_AAs57344U000100, AALP_AA7G137800, AALP_AA6G127500, AALP_AA4G020600, AALP_AA2G051600, AALP_AA8G016100, AALP_AA4G173200, AALP_AA2G062800, AALP_AA1G077000, AALP_AA1G329100, AALP_AA8G038700, AALP_AA2G139400, AALP_AAs63180U000100, AALP_AA8G388800, AALP_AA4G230000, AALP_AA8G202600, AALP_AA4G005400, AALP_AA7G068100,
AALP_AA1G156000, AALP_AA8G297100, AALP_AA4G049100, AALP_AAs63255U000100, AALP_AAs68437U000200, AALP_AA8G352200, AALP_AA7G109400, AALP_AA3G203600, AALP_AA4G070100, AALP_AA1G242200, AALP_AA6G287700, AALP_AA5G124000, AALP_AA4G271200, AALP_AA6G159000, AALP_AA7G234100, AALP_AA3G188200, AALP_AA8G130000, AALP_AA6G272600, AALP_AA3G092600, AALP_AA8G101700, AALP_AA3G021700, AALP_AA3G231000, AALP_AA4G001800, AALP_AA8G189600, AALP_AAs49137U000100,
AALP_AA2G042800, AALP_AA2G094600, AALP_AAs59562U000300, AALP_AA5G002700, AALP_AA4G161600, AALP_AA8G058100, AALP_AA2G007100, AALP_AA8G272000, AALP_AAs47564U000100, AALP_AA3G147700, AALP_AA4G250300, AALP_AA5G118300, AALP_AA8G407000, AALP_AAs48615U000100, AALP_AA8G292000, AALP_AA6G246800, AALP_AA8G006300, AALP_AA6G234000, AALP_AA7G097700, AALP_AA7G019600, AALP_AA7G137900, AALP_AAs44589U000300, AALP_AA1G177900, AALP_AA7G251700, AALP_AA6G279000,
AALP_AA8G238600, AALP_AA7G100400, AALP_AA8G195200, AALP_AAs49824U000100, AALP_AAs53182U000100, AALP_AA3G138400, AALP_AA4G109000, AALP_AA6G137500, AALP_AA8G028100, AALP_AA1G293800, AALP_AA6G037400, AALP_AA3G372900, AALP_AA3G195600, AALP_AA5G230600, AALP_AA4G104200, AALP_AAs52616U000200, AALP_AA6G131200, AALP_AA2G130700, AALP_AA5G083200

Regulon: AALP_AA5G057000 targets
